Gut microbiome atlas model msp_0384: Fructose and mannose metabolism
Organism: unclassified Clostridiales 5 (metagenomic species pangenome msp_0384)
7 reactions.
The model file names no subsystems; reactions are grouped by the subsystem or pathway that their identifiers have in BiGG, VMH, KEGG or MetaCyc, so a group may be only a fragment of its pathway.

1. alpha-D-Glucose:NADP+ 1-oxidoreductase, EC 1.1.1.21
   NADPH + D-Glucose + H+ => NADP + Sorbitol  (cytosol)

2. ATP:D-fructose-1-phosphate 6-phosphotransferase, EC 2.7.1.56
   ATP + D-fructose-1-phosphate => ADP + D-fructose-1,6-bisphosphate  (cytosol)

3. L-Fuculose-1-phosphate lactaldehyde-lyase, EC 4.1.2.17
   L-Fuculose1-phosphate <=> Glycerone-phosphate + L-Lactaldehyde  (cytosol)

4. D-Fructose 1-phosphate D-glyceraldehyde-3-phosphate-lyase, EC 4.1.2.13
   D-fructose-1-phosphate => Glycerone-phosphate + D-Glyceraldehyde  (cytosol)

5. Protein-N(pai)-phosphohistidine:sugar N(pai)-phosphotransferase, EC 2.7.1.69
   H+ + D-Mannose + Protein N-pros-phosphohistidine => D-mannose-6-phosphate + Protein histidine  (cytosol)

6. D-Mannose 6-phosphate 1,6-phosphomutase, EC 5.4.2.8
   D-mannose-6-phosphate <=> D-Mannose1-phosphate  (cytosol)

7. GTP:alpha-D-mannose-1-phosphate guanylyltransferase, EC 2.7.7.13
   GTP + D-Mannose1-phosphate <=> PPi + GDP-mannose  (cytosol)